UDP-alpha-D-glucuronate biosynthesis in Allomesorhizobium camelthorni

Class: Nucleotide-sugar biosynthesis. Proteins placed by automatic annotation (unreviewed entries).

Sub-pathway: UDP-alpha-D-glucuronate from UDP-alpha-D-glucose
Step 1 of 1: UDP-glucose 6-dehydrogenase (EC 1.1.1.22). Genes: G6N73_15630 (A0A6G4WCV1), G6N73_24875 (A0A6G4WJC6), G6N73_26515 (A0A6G4WK88)
  UDP-alpha-D-glucose + 2 NAD(+) + H2O = UDP-alpha-D-glucuronate + 2 NADH + 3 H(+) [RHEA:23596]
